Protein modification > phosphorylation > protein dual-specifity phosphatase families
Schrenkiella parvula, MapMan bin assignment (PLAZA 5.0)

Identifier: 18.4.27
Parent bin: Protein modification > phosphorylation
Child terms with annotated genes: Protein modification > phosphorylation > protein dual-specifity phosphatase families > MAP-kinase phosphatase (6)

Protein modification > phosphorylation > protein dual-specifity phosphatase families > MAP-kinase phosphatase (6):
Sp2g23510, Sp3g05060, Sp3g21290, Sp3g23330, Sp5g07190, Sp7g10870
